Organism: Saitoella complicata NRRL Y-17804. Proteins placed by automatic annotation (unreviewed entries).

Member: ribonucleoside-diphosphate reductase (EC 1.17.4.1). Genes: G7K_2672-t1 (A0A0E9NF82)
  a 2'-deoxyribonucleoside 5'-diphosphate + [thioredoxin]-disulfide + H2O = a ribonucleoside 5'-diphosphate + [thioredoxin]-dithiol [RHEA:23252]

Pathway: DNA replication (genetic information processing) in Saitoella complicata NRRL Y-17804.
